Redox homeostasis > tocopherol biosynthesis > homogentisate phytyltransferase (VTE2/HPT)
Lotus japonicus, MapMan bin assignment (PLAZA 5.0)

Identifier: 10.6.3
Parent bin: Redox homeostasis > tocopherol biosynthesis

Genes assigned to this bin (9):
- LjContig00141g0012900
- Lj4g0014034
- LjContig00141g0006611
- LjContig00141g0016846
- Lj6g0022061
- LjContig00310g0010616
- LjContig00141g0016123
- LjContig00141g0015049
- LjContig00310g0022500
